EMBL GEMs Nonomuraea pusilla DSM 43357: Vitamins and Cofactor Biosynthesis
Organism: Nonomuraea pusilla DSM 43357
6 reactions and 4 genes.
The model file names no subsystems; reactions are grouped by the subsystem or pathway that their identifiers have in BiGG, VMH, KEGG or MetaCyc, so a group may be only a fragment of its pathway.

reaction | equation | compartment | EC | gene rule | PMID
Acyl Carrier Protein Synthase | Coenzyme A + H2O -> 2 H+ + Pantetheine 4'-phosphate + Adenosine 3',5'-bisphosphate | cytosol | 3.6.1.- | WP_082535125.1 | -
Hydroxymethylpyrimidine kinase (CTP) | 4-Amino-5-hydroxymethyl-2-methylpyrimidine + CTP -> 4-Amino-2-methyl-5-phosphomethylpyrimidine + CDP + H+ | cytosol | - | WP_055505131.1 | -
Hydroxymethylpyrimidine kinase (UTP) | 4-Amino-5-hydroxymethyl-2-methylpyrimidine + UTP -> 4-Amino-2-methyl-5-phosphomethylpyrimidine + H+ + UDP | cytosol | - | WP_055505131.1 | -
Hydroxymethylpyrimidine kinase (GTP) | 4-Amino-5-hydroxymethyl-2-methylpyrimidine + GTP -> 4-Amino-2-methyl-5-phosphomethylpyrimidine + GDP + H+ | cytosol | - | WP_055505131.1 | -
2C-methyl-D-erythritol 2,4 cyclodiphosphate dehydratase | 2-C-methyl-D-erythritol 2,4-cyclodiphosphate + H+ + Ferredoxin (reduced form 4:2) -> 1-hydroxy-2-methyl-2-(E)-butenyl 4-diphosphate + H2O + Ferredoxin (oxidized form 4:2) | cytosol | - | WP_055503683.1 | -
Phosphopantothenate-cysteine ligase | D-4'-Phosphopantothenate + CTP + L-Cysteine -> N-((R)-4-Phosphopantothenoyl)-L-cysteine + CDP + H+ + Phosphate | cytosol | 6.3.2.5 | WP_091099893.1 | -

Genes: WP_082535125.1, WP_055505131.1, WP_055503683.1, WP_091099893.1